VIPAS39
Organism: Homo sapiens

Predicted complexes listed under this subunit:
- MATN4, MATN1, CILP2, VIPAS39 [hu.MAP2]